Organism: Manihot esculenta
Source: MapMan bin assignment (MapMan store resource 540)

Genes assigned to this bin (4):
LOC110602615 LOC122721178 LOC110611812 LOC110629977

MapMan bin: Protein homeostasis > autophagy > phagophore expansion > ATG8-binding cargo receptor activities > cargo receptor protein (ATI3)
Identifier: 19.3.3.1.3
Parent bin: Protein homeostasis > autophagy > phagophore expansion > ATG8-binding cargo receptor activities
